Organism: Actinidia chinensis
Source: MapMan bin assignment (PLAZA 5.0)

Exosome complex (32):
Actinidia00724 Actinidia02806 Actinidia03934 Actinidia06829 Actinidia07149 Actinidia09716 Actinidia10244 Actinidia10993 Actinidia11671 Actinidia12812 Actinidia13004 Actinidia14148 Actinidia15209 Actinidia15540 Actinidia17236 Actinidia17335 Actinidia19099 Actinidia19529 Actinidia19593 Actinidia21273 Actinidia22888 Actinidia24113 Actinidia24311 Actinidia25131 Actinidia27264
Actinidia29370 Actinidia29638 Actinidia30274 Actinidia36110 Actinidia37806 Actinidia38524 Actinidia38546

MRNA deadenylation-dependent decay (48):
Actinidia07934, Actinidia10007, Actinidia35472, Actinidia17285, Actinidia04013, Actinidia03490, Actinidia17323, Actinidia13684, Actinidia03757, Actinidia37284, Actinidia32411, Actinidia38242, Actinidia24999, Actinidia38592, Actinidia03661, Actinidia12712, Actinidia37074, Actinidia03020, Actinidia07100, Actinidia07347, Actinidia30565, Actinidia03772, Actinidia30365, Actinidia22095, Actinidia07268,
Actinidia16606, Actinidia05399, Actinidia29453, Actinidia03909, Actinidia36735, Actinidia05759, Actinidia37111, Actinidia06773, Actinidia27202, Actinidia37283, Actinidia04133, Actinidia00815, Actinidia05400, Actinidia24477, Actinidia03771, Actinidia08728, Actinidia07080, Actinidia37262, Actinidia06991, Actinidia38283, Actinidia00837, Actinidia33429, Actinidia04999

Non-canonical decapping and decay (2):
Actinidia15410, Actinidia31490

MapMan bin: RNA processing > RNA surveillance
Identifier: 16.4
Parent bin: RNA processing
Child terms with annotated genes: RNA processing > RNA surveillance > exosome complex (32); RNA processing > RNA surveillance > mRNA deadenylation-dependent decay (48); RNA processing > RNA surveillance > non-canonical RNA decapping and decay (2)
